# Protein biosynthesis > organelle machinery > plastidial ribosome > large ribosomal subunit proteome > component psRPL3

Organism: Carica papaya
Source: MapMan bin assignment (PLAZA 5.0)

Genes assigned to this bin (1):
- Cpa.g.sc73.31

Identifier: 17.7.2.1.3
Parent bin: Protein biosynthesis > organelle machinery > plastidial ribosome > large ribosomal subunit proteome
